Fluorobenzoate degradation - Sphingobium phenoxybenzoativorans
KEGG pathway spph00364
Organism: Sphingobium phenoxybenzoativorans (Prokaryotes > Bacteria > Alphaproteobacteria > Sphingobium)
Projected from a reference pathway through KEGG orthologs, so not all of it need apply to this organism.
Only part of this genome's gene assignments is listed here.
Class: Metabolism > Xenobiotics biodegradation and metabolism

[Reactions]
- 2-Bromomaleylacetate => 2-Maleylacetate. 2-Bromomaleylacetate + NADH + H+ <=> 2-Maleylacetate + NAD+ + Bromide (R07781, EC 1.3.1.32). Catalysed by maleylacetate reductase: KFK14_16360.
- 5-Fluoromuconolactone => 2-Maleylacetate. 5-Fluoromuconolactone + H2O <=> 2-Maleylacetate + Hydrofluoric acid (R08120, EC 3.1.1.45). Catalysed by carboxymethylenebutenolidase: KFK14_00305, KFK14_01075, KFK14_05585, KFK14_18905, KFK14_21495.
- 4-Fluoromuconolactone => 2-Maleylacetate. 4-Fluoromuconolactone + H2O <=> 2-Maleylacetate + Hydrofluoric acid (R08121, EC 3.1.1.45). Catalysed by carboxymethylenebutenolidase: KFK14_00305, KFK14_01075, KFK14_05585, KFK14_18905, KFK14_21495.
